Organism: Cucumis melo

Inferred computationally, by protein orthology, from the curated rice pathway; names of forms and residue numbers follow that pathway's proteins.

Steps (the source gives no order):

1. Conversion of L-Glu to L-Asp
Inputs: L-Glu + OA
Outputs: L-Asp + 2OG
Location: plastid stroma
Catalysed by: aspartate aminotransferase, L-aspartate:2-oxoglutarate transaminase activity (EC 2.6.1.1)
Where:
  L-Glu = L-glutamate(1-)
  OA = oxaloacetate(2-)
  L-Asp = L-aspartate(1-)
  2OG = 2-oxoglutarate(2-)
  aspartate aminotransferase = any of LOC103503710, LOC103501468, MELO3C011284.2, MELO3C017998.2
Follows, from another pathway: Asparaginase

2. Formation of L-Asn catalyzed by asparagine synthase
Inputs: L-Gln + L-Asp + ATP + H2O
Outputs: PPi + L-Glu + L-Asn + AMP
Location: cytosol
Catalysed by: LOC103484971, asparagine synthase (glutamine-hydrolyzing) activity (EC 6.3.5.4)
Where:
  L-Gln = L-glutamine zwitterion
  L-Asn = L-asparagine zwitterion
Follows, from another pathway: Aspartate aminotransferase

3. Formation of L-Asn catalyzed by aspartate-ammonia ligase
Inputs: L-Asp + NH3 + ATP
Outputs: PPi + L-Asn + AMP
Location: cytosol
Catalysed by: LOC103484971, aspartate-ammonia ligase activity (EC 6.3.1.1)

Members (5): LOC103484971, LOC103501468, LOC103503710, MELO3C011284.2, MELO3C017998.2

These steps make up the pathway: Asparagine biosynthesis
Plant Reactome R-CML-1119553; GO: obsolete L-asparagine biosynthetic process from oxaloacetate (GO:0019266)

Parent pathway: Amino acid biosynthesis